A KEGG organism pathway
Organism: Mycobacterium shigaense (Prokaryotes > Bacteria > Actinomycetota > Mycobacterium)
Projected from a reference pathway through KEGG orthologs, so not all of it need apply to this organism.

## Reaction sequence 1
Step 1: Pyruvate + Thiamin diphosphate => 2-(alpha-Hydroxyethyl)thiamine diphosphate. Pyruvate + Thiamin diphosphate <=> 2-(alpha-Hydroxyethyl)thiamine diphosphate + CO2 (R00014, EC 1.2.4.1). Catalysed by pyruvate dehydrogenase E1 component: aceE (MSG_03166).
Step 2: 2-(alpha-Hydroxyethyl)thiamine diphosphate + Enzyme N6-(lipoyl)lysine <=> [Dihydrolipoyllysine-residue acetyltransferase] S-acetyldihydrolipoyllysine + Thiamin diphosphate (R03270, EC 1.2.4.1). Catalysed by pyruvate dehydrogenase E1 component: aceE.
Step 3: [Dihydrolipoyllysine-residue acetyltransferase] S-acetyldihydrolipoyllysine => Acetyl-CoA + Enzyme N6-(dihydrolipoyl)lysine. Acetyl-CoA + Enzyme N6-(dihydrolipoyl)lysine <=> CoA + [Dihydrolipoyllysine-residue acetyltransferase] S-acetyldihydrolipoyllysine (R02569, EC 2.3.1.12). Catalysed by pyruvate dehydrogenase E2 component (dihydrolipoyllysine-residue acetyltransferase): MSG_02819, MSG_03109.
* Alternative to steps 1-3: Pyruvate => Acetyl-CoA. Pyruvate + CoA + NAD+ <=> Acetyl-CoA + CO2 + NADH + H+ (R00209, EC 1.2.1.104). Catalysed by pyruvate dehydrogenase E1 component: aceE; dihydrolipoyl dehydrogenase: lpdC (MSG_00681); pyruvate dehydrogenase E2 component (dihydrolipoyllysine-residue acetyltransferase): MSG_02819, MSG_03109.
Step 4: Enzyme N6-(dihydrolipoyl)lysine <=> Enzyme N6-(lipoyl)lysine. Enzyme N6-(dihydrolipoyl)lysine + NAD+ <=> Enzyme N6-(lipoyl)lysine + NADH + H+ (R07618, EC 1.8.1.4). Catalysed by dihydrolipoyl dehydrogenase: lpdC.

## Reaction sequence 2
Step 1: Octanoyl-[acp] => [Lipoyl-carrier protein E2]-N6-octanoyl-L-lysine. Octanoyl-[acp] + Lipoyl-carrier protein E2 <=> [Lipoyl-carrier protein E2]-N6-octanoyl-L-lysine + Acyl-carrier protein (R12427, EC 2.3.1.181). Catalysed by lipoyl(octanoyl) transferase: lipB (MSG_03111).
Step 2: [Lipoyl-carrier protein E2]-N6-octanoyl-L-lysine => Enzyme N6-(dihydrolipoyl)lysine. [Lipoyl-carrier protein E2]-N6-octanoyl-L-lysine + [Fe-S] cluster scaffold protein carrying a [4Fe-4S]2+ cluster + 2 S-Adenosyl-L-methionine + 2 Reduced [2Fe-2S] ferredoxin + 8 H+ <=> Enzyme N6-(dihydrolipoyl)lysine + [Fe-S] cluster scaffold protein + 2 Hydrogen sulfide + 4 Fe2+ + 2 L-Methionine + 2 5'-Deoxyadenosine + 2 Oxidized [2Fe-2S] ferredoxin (R12423, EC 2.8.1.8). Catalysed by lipoyl synthase: lipA_1 (MSG_03112).
Step 3: From the substrate of step 1: Octanoyl-[acp] => [Glycine cleavage system H]-N6-octanoyl-L-lysine. Octanoyl-[acp] + Glycine cleavage system H <=> [Glycine cleavage system H]-N6-octanoyl-L-lysine + Acyl-carrier protein (R12428, EC 2.3.1.181). Catalysed by lipoyl(octanoyl) transferase: lipB.
Step 4: [Glycine cleavage system H]-N6-octanoyl-L-lysine => Dihydrolipoylprotein. [Glycine cleavage system H]-N6-octanoyl-L-lysine + [Fe-S] cluster scaffold protein carrying a [4Fe-4S]2+ cluster + 2 S-Adenosyl-L-methionine + 2 Reduced [2Fe-2S] ferredoxin + 8 H+ <=> Dihydrolipoylprotein + [Fe-S] cluster scaffold protein + 2 Hydrogen sulfide + 4 Fe2+ + 2 L-Methionine + 2 5'-Deoxyadenosine + 2 Oxidized [2Fe-2S] ferredoxin (R12424, EC 2.8.1.8). Catalysed by lipoyl synthase: lipA_1.

## Reaction sequence 3
Step 1: Glycine + Lipoylprotein <=> [Protein]-S8-aminomethyldihydrolipoyllysine + CO2 (R03425, EC 1.4.4.2). Catalysed by glycine cleavage system P protein (glycine dehydrogenase): gcvP (MSG_02597); glycine cleavage system P protein (glycine dehydrogenase) subunit 1: gcvPA_1 (MSG_01234).
Step 2: [Protein]-S8-aminomethyldihydrolipoyllysine + Tetrahydrofolate <=> Dihydrolipoylprotein + 5,10-Methylenetetrahydrofolate + Ammonia (R04125, EC 2.1.2.10). Catalysed by glycine cleavage system T protein (aminomethyltransferase): gcvT (MSG_03104).
Step 3: Dihydrolipoylprotein <=> Lipoylprotein. Dihydrolipoylprotein + NAD+ <=> Lipoylprotein + NADH + H+ (R03815, EC 1.8.1.4). Catalysed by dihydrolipoyl dehydrogenase: lpdC.
Step 4: From the substrate of step 2: Glycine + Tetrahydrofolate => Ammonia + 5,10-Methylenetetrahydrofolate. Glycine + Tetrahydrofolate + NAD+ <=> 5,10-Methylenetetrahydrofolate + Ammonia + CO2 + NADH + H+ (R01221, EC 1.4.1.27). Catalysed by glycine cleavage system P protein (glycine dehydrogenase): gcvP; glycine cleavage system P protein (glycine dehydrogenase) subunit 1: gcvPA_1; dihydrolipoyl dehydrogenase: lpdC; glycine cleavage system T protein (aminomethyltransferase): gcvT; glycine cleavage system H protein: gcvH (MSG_02592).

## Further reactions
* 2-Oxoglutarate + Thiamin diphosphate => 3-Carboxy-1-hydroxypropyl-ThPP. 2-Oxoglutarate + Thiamin diphosphate <=> 3-Carboxy-1-hydroxypropyl-ThPP + CO2 (R00621, EC 1.2.4.2). Catalysed by multifunctional 2-oxoglutarate metabolism enzyme: kgd (MSG_03757).
* 3-Carboxy-1-hydroxypropyl-ThPP + Enzyme N6-(lipoyl)lysine <=> [Dihydrolipoyllysine-residue succinyltransferase] S-succinyldihydrolipoyllysine + Thiamin diphosphate (R03316, EC 1.2.4.2). Catalysed by multifunctional 2-oxoglutarate metabolism enzyme: kgd.
* [Dihydrolipoyllysine-residue succinyltransferase] S-succinyldihydrolipoyllysine => Succinyl-CoA + Enzyme N6-(dihydrolipoyl)lysine. Succinyl-CoA + Enzyme N6-(dihydrolipoyl)lysine <=> CoA + [Dihydrolipoyllysine-residue succinyltransferase] S-succinyldihydrolipoyllysine (R02570, EC 2.3.1.61). Catalysed by multifunctional 2-oxoglutarate metabolism enzyme: kgd.

The pathway described above: Lipoic acid metabolism - Mycobacterium shigaense
KEGG pathway mshg00785
Class: Metabolism > Metabolism of cofactors and vitamins

## Modules complete in this genome
* Glycine cleavage system (M00621)
* Pyruvate oxidation, pyruvate => acetyl-CoA (M00307)
* Lipoic acid biosynthesis, plants and bacteria, octanoyl-ACP => dihydrolipoyl-E2/H (M00881)
